# Aminoacyl-tRNA biosynthesis - Clavibacter phaseoli
KEGG pathway cpha00970
Organism: Clavibacter phaseoli (Prokaryotes > Bacteria > Actinomycetota > Clavibacter)
Derived from the reference map by orthology, which does not show that the pathway is active here.
Class: Genetic Information Processing > Translation

[Reactions]
L-Tyrosine => L-Tyrosyl-tRNA(Tyr). ATP + L-Tyrosine + tRNA(Tyr) <=> AMP + Diphosphate + L-Tyrosyl-tRNA(Tyr) (R02918, EC 6.1.1.1). Catalysed by tyrosyl-tRNA synthetase: FGI33_03185.
L-Alanine => L-Alanyl-tRNA. ATP + L-Alanine + tRNA(Ala) <=> AMP + Diphosphate + L-Alanyl-tRNA (R03038, EC 6.1.1.7). Catalysed by alanyl-tRNA synthetase: alaS (FGI33_04130), FGI33_10735.
L-Arginine => L-Arginyl-tRNA(Arg). ATP + L-Arginine + tRNA(Arg) <=> AMP + Diphosphate + L-Arginyl-tRNA(Arg) (R03646, EC 6.1.1.19). Catalysed by arginyl-tRNA synthetase: FGI33_07545.
L-Asparaginyl-tRNA(Asn) => L-Aspartyl-tRNA(Asn). L-Asparaginyl-tRNA(Asn) + L-Glutamate + Orthophosphate + ADP <=> L-Aspartyl-tRNA(Asn) + L-Glutamine + ATP + H2O (R04212, EC 6.3.5.6). Catalysed by aspartyl-tRNA(Asn)/glutamyl-tRNA(Gln) amidotransferase subunit A: gatA (FGI33_06210); aspartyl-tRNA(Asn)/glutamyl-tRNA(Gln) amidotransferase subunit B: gatB (FGI33_06205); aspartyl-tRNA(Asn)/glutamyl-tRNA(Gln) amidotransferase subunit C: gatC (FGI33_06215).
L-Cysteine => L-Cysteinyl-tRNA(Cys). ATP + L-Cysteine + tRNA(Cys) <=> AMP + Diphosphate + L-Cysteinyl-tRNA(Cys) (R03650, EC 6.1.1.16). Catalysed by cysteinyl-tRNA synthetase: FGI33_00855.
Glutaminyl-tRNA => L-Glutamyl-tRNA(Gln). Glutaminyl-tRNA + L-Glutamate + Orthophosphate + ADP <=> L-Glutamyl-tRNA(Gln) + L-Glutamine + ATP + H2O (R03905, EC 6.3.5.7). Catalysed by aspartyl-tRNA(Asn)/glutamyl-tRNA(Gln) amidotransferase subunit A: gatA; aspartyl-tRNA(Asn)/glutamyl-tRNA(Gln) amidotransferase subunit B: gatB; aspartyl-tRNA(Asn)/glutamyl-tRNA(Gln) amidotransferase subunit C: gatC.
Glycine => Glycyl-tRNA(Gly). ATP + Glycine + tRNA(Gly) <=> AMP + Diphosphate + Glycyl-tRNA(Gly) (R03654, EC 6.1.1.14). Catalysed by glycyl-tRNA synthetase: FGI33_05330.
L-Histidine => L-Histidyl-tRNA(His). ATP + L-Histidine + tRNA(His) <=> AMP + Diphosphate + L-Histidyl-tRNA(His) (R03655, EC 6.1.1.21). Catalysed by histidyl-tRNA synthetase: FGI33_01830.
L-Isoleucine => L-Isoleucyl-tRNA(Ile). ATP + L-Isoleucine + tRNA(Ile) <=> AMP + Diphosphate + L-Isoleucyl-tRNA(Ile) (R03656, EC 6.1.1.5). Catalysed by isoleucyl-tRNA synthetase: FGI33_05815.
L-Leucine => L-Leucyl-tRNA. ATP + L-Leucine + tRNA(Leu) <=> AMP + Diphosphate + L-Leucyl-tRNA (R03657, EC 6.1.1.4). Catalysed by leucyl-tRNA synthetase: FGI33_05490.
L-Lysine => L-Lysyl-tRNA. ATP + L-Lysine + tRNA(Lys) <=> AMP + Diphosphate + L-Lysyl-tRNA (R03658, EC 6.1.1.6). Catalysed by lysyl-tRNA synthetase, class II: lysS (FGI33_09060).
L-Methionine => L-Methionyl-tRNA. ATP + L-Methionine + tRNA(Met) <=> AMP + Diphosphate + L-Methionyl-tRNA (R03659, EC 6.1.1.10). Catalysed by methionyl-tRNA synthetase: FGI33_01405.
L-Methionyl-tRNA + 10-Formyltetrahydrofolate <=> Tetrahydrofolate + N-Formylmethionyl-tRNA (R03940, EC 2.1.2.9). Catalysed by methionyl-tRNA formyltransferase: fmt (FGI33_04265).
L-Phenylalanine => L-Phenylalanyl-tRNA(Phe). ATP + L-Phenylalanine + tRNA(Phe) <=> AMP + Diphosphate + L-Phenylalanyl-tRNA(Phe) (R03660, EC 6.1.1.20). Catalysed by phenylalanyl-tRNA synthetase alpha chain: pheS (FGI33_03125); phenylalanyl-tRNA synthetase beta chain: FGI33_03130.
L-Proline => L-Prolyl-tRNA(Pro). ATP + L-Proline + tRNA(Pro) <=> AMP + Diphosphate + L-Prolyl-tRNA(Pro) (R03661, EC 6.1.1.15). Catalysed by prolyl-tRNA synthetase: FGI33_02345.
L-Serine => L-Seryl-tRNA(Ser). ATP + L-Serine + tRNA(Ser) <=> AMP + Diphosphate + L-Seryl-tRNA(Ser) (R03662, EC 6.1.1.11). Catalysed by seryl-tRNA synthetase: serS (FGI33_10810).
L-Threonine => L-Threonyl-tRNA(Thr). ATP + L-Threonine + tRNA(Thr) <=> AMP + Diphosphate + L-Threonyl-tRNA(Thr) (R03663, EC 6.1.1.3). Catalysed by threonyl-tRNA synthetase: FGI33_04035.
L-Tryptophan => L-Tryptophanyl-tRNA(Trp). ATP + L-Tryptophan + tRNA(Trp) <=> AMP + Diphosphate + L-Tryptophanyl-tRNA(Trp) (R03664, EC 6.1.1.2). Catalysed by tryptophanyl-tRNA synthetase: trpS (FGI33_08470).
L-Valine => L-Valyl-tRNA(Val). ATP + L-Valine + tRNA(Val) <=> AMP + Diphosphate + L-Valyl-tRNA(Val) (R03665, EC 6.1.1.9). Catalysed by valyl-tRNA synthetase: valS (FGI33_05860).
L-Glutamate => L-Glutamyl-tRNA(Glu). tRNA(Glu) + L-Glutamate + ATP <=> L-Glutamyl-tRNA(Glu) + Diphosphate + AMP (R05578, EC 6.1.1.17). Catalysed by glutamyl-tRNA synthetase: FGI33_07745.
L-Serine => L-Seryl-tRNA(Sec). ATP + L-Serine + tRNA(Sec) <=> AMP + Diphosphate + L-Seryl-tRNA(Sec) (R08218, EC 6.1.1.11). Catalysed by seryl-tRNA synthetase: serS.

[Other genes on the map]
FGI33_13090: tRNA-Ala [K14218]
FGI33_05730: tRNA-Ala [K14218]
FGI33_01080: tRNA-Ala [K14218]
FGI33_10760: tRNA-Arg [K14219]
FGI33_07570: tRNA-Arg [K14219]
FGI33_01035: tRNA-Arg [K14219]
FGI33_06025: tRNA-Arg [K14219]
FGI33_05255: tRNA-Asn [K14220]
FGI33_09145: tRNA-Asp [K14221]
FGI33_04025: tRNA-Cys [K14222]
FGI33_01770: tRNA-Gln [K14223]
FGI33_07735: tRNA-Gln [K14223]
FGI33_07695: tRNA-Glu [K14224]
FGI33_09140: tRNA-Glu [K14224]
FGI33_13540: tRNA-Gly [K14225]
FGI33_05920: tRNA-Gly [K14225]
FGI33_04020: tRNA-Gly [K14225]
FGI33_06045: tRNA-His [K14226]
FGI33_13095: tRNA-Ile [K14227]
FGI33_13020: tRNA-Leu [K14228]
FGI33_01860: tRNA-Leu [K14228]
FGI33_04665: tRNA-Leu [K14228]
FGI33_06765: tRNA-Leu [K14228]
FGI33_04355: tRNA-Leu [K14228]
FGI33_00735: tRNA-Lys [K14229]
FGI33_07980: tRNA-Lys [K14229]
FGI33_05235: tRNA-Met [K14230]
FGI33_14065: tRNA-Met [K14230]
FGI33_07275: tRNA-Met [K14230]
FGI33_09150: tRNA-Phe [K14231]
FGI33_03290: tRNA-Pro [K14232]
FGI33_05915: tRNA-Pro [K14232]
FGI33_08740: tRNA-Pro [K14232]
FGI33_08870: tRNA-Ser [K14233]
FGI33_10790: tRNA-Ser [K14233]
FGI33_14370: tRNA-Ser [K14233]
FGI33_10800: tRNA-Ser [K14233]
FGI33_08665: tRNA-Thr [K14234]
FGI33_14060: tRNA-Thr [K14234]
FGI33_00880: tRNA-Thr [K14234]
FGI33_14100: tRNA-Trp [K14235]
FGI33_14025: tRNA-Tyr [K14236]
FGI33_04015: tRNA-Val [K14237]
FGI33_05040: tRNA-Val [K14237]
FGI33_04030: tRNA-Val [K14237]
